Organism: Capsicum annuum
Source: MapMan bin assignment (PLAZA 5.0)

Genes assigned to this bin (1):
- CAN.G276.3

MapMan bin: Carbohydrate metabolism > starch metabolism > degradation > hydrolysis and phosphorolysis > plastidial glucanotransferase (DPE1)
Identifier: 3.2.3.3.3
Parent bin: Carbohydrate metabolism > starch metabolism > degradation > hydrolysis and phosphorolysis
